Organism: Sphingomonas abaci. Proteins placed by automatic annotation (unreviewed entries).

Sub-pathway: L-glutamate 5-semialdehyde from L-glutamate
Step 1 of 2: glutamate 5-kinase (EC 2.7.2.11). Genes: proB (GGQ96_001985, A0A7W7AIV9)
  L-glutamate + ATP = L-glutamyl 5-phosphate + ADP [RHEA:14877]
Step 2 of 2: glutamate-5-semialdehyde dehydrogenase (EC 1.2.1.41). Genes: proA (GGQ96_003483, A0A7W7ALP1)
  L-glutamate 5-semialdehyde + phosphate + NADP(+) = L-glutamyl 5-phosphate + NADPH + H(+) [RHEA:19541]

Sub-pathway: L-proline from L-glutamate 5-semialdehyde
Step 1 of 1: pyrroline-5-carboxylate reductase (EC 1.5.1.2). Genes: proC (GGQ96_002697, A0A7W7ALW8)
  L-proline + NADP(+) = (S)-1-pyrroline-5-carboxylate + NADPH + 2 H(+) [RHEA:14109]
  L-proline + NAD(+) = (S)-1-pyrroline-5-carboxylate + NADH + 2 H(+) [RHEA:14105]

Pathway: L-proline biosynthesis (amino-acid biosynthesis) in Sphingomonas abaci.
